Ubiquinone and other terpenoid-quinone biosynthesis - Sphingobacterium mizutaii
KEGG pathway smiz00130
Organism: Sphingobacterium mizutaii (Prokaryotes > Bacteria > Bacteroidota > Sphingobacterium)
Genes are placed on KEGG's reference pathway by orthology. The organism may not use every step.
Only part of this genome's gene assignments is listed here.
Class: Metabolism > Metabolism of cofactors and vitamins

[Menaquinone biosynthesis, futalosine pathway (module M00930, complete in this genome)]
Step 1: Chorismate => 3-[(1-Carboxyvinyl)oxy]benzoate. Chorismate <=> 3-[(1-Carboxyvinyl)oxy]benzoate + H2O (R10666, EC 4.2.1.151). Catalysed by chorismate dehydratase: 4412673_01835.
Step 2: 3-[(1-Carboxyvinyl)oxy]benzoate => 6-Amino-6-deoxyfutalosine. S-Adenosyl-L-methionine + 3-[(1-Carboxyvinyl)oxy]benzoate + H2O <=> 6-Amino-6-deoxyfutalosine + L-Methionine + HCO3- (R10667, EC 2.5.1.120). Catalysed by aminodeoxyfutalosine synthase: 4412673_01833.
Step 3: 6-Amino-6-deoxyfutalosine => Futalosine. 6-Amino-6-deoxyfutalosine + H2O <=> Futalosine + Ammonia (R10695, EC 3.5.4.40). Catalysed by aminodeoxyfutalosine deaminase: 4412673_03519.
Step 4: Futalosine => Dehypoxanthine futalosine. Futalosine + H2O <=> Dehypoxanthine futalosine + Hypoxanthine (R08587, EC 3.2.2.26). Catalysed by futalosine hydrolase: 4412673_04064.
Step 5: Dehypoxanthine futalosine => Cyclic dehypoxanthine futalosine. Dehypoxanthine futalosine + S-Adenosyl-L-methionine <=> Cyclic dehypoxanthine futalosine + 5'-Deoxyadenosine + L-Methionine (R08588, EC 1.21.98.1). Catalysed by cyclic dehypoxanthinyl futalosine synthase: 4412673_01885.
Step 6: Cyclic dehypoxanthine futalosine => 1,4-Dihydroxy-6-naphthoate. Cyclic dehypoxanthine futalosine <=> 1,4-Dihydroxy-6-naphthoate + Glycerone (R08589, EC 4.1.99.29). Catalysed by 5,8-dihydroxy-2-naphthoate synthase: 4412673_00017.

[Further reactions]
1,4-Dihydroxy-2-naphthoyl-CoA => 1,4-Dihydroxy-2-naphthoate. 1,4-Dihydroxy-2-naphthoyl-CoA + H2O <=> 1,4-Dihydroxy-2-naphthoate + CoA (R07262, EC 3.1.2.28). Catalysed by 1,4-dihydroxy-2-naphthoyl-CoA hydrolase: ydiI (4412673_00403).
4-Hydroxybenzoate + all-trans-Polyprenyl diphosphate => 4-Hydroxy-3-polyprenylbenzoate. all-trans-Polyprenyl diphosphate + 4-Hydroxybenzoate <=> 4-Hydroxy-3-polyprenylbenzoate + Diphosphate (R05000, EC 2.5.1.39). Catalysed by 4-hydroxybenzoate polyprenyltransferase: ubiA (4412673_02178).
2-Methoxy-6-all-trans-polyprenyl-1,4-benzoquinol => 5-Methoxy-2-methyl-3-(all-trans-polyprenyl)benzene-1,4-diol. S-Adenosyl-L-methionine + 2-Methoxy-6-all-trans-polyprenyl-1,4-benzoquinol <=> S-Adenosyl-L-homocysteine + 5-Methoxy-2-methyl-3-(all-trans-polyprenyl)benzene-1,4-diol (R09737, EC 2.1.1.201). Catalysed by demethylmenaquinone methyltransferase / 2-methoxy-6-polyprenyl-1,4-benzoquinol methylase: ubiE_2 (4412673_02489).
Demethylmenaquinol => Menaquinol. Demethylmenaquinol + S-Adenosyl-L-methionine <=> Menaquinol + S-Adenosyl-L-homocysteine (R09736, EC 2.1.1.163). Catalysed by demethylmenaquinone methyltransferase / 2-methoxy-6-polyprenyl-1,4-benzoquinol methylase: ubiE_2.
4-Hydroxy-3-polyprenylbenzoate => 2-Polyprenylphenol. 2-Polyprenylphenol + CO2 <=> 4-Hydroxy-3-polyprenylbenzoate (R04985, EC 4.1.1.98). Catalysed by 4-hydroxy-3-polyprenylbenzoate decarboxylase: 4412673_02936; flavin prenyltransferase: 4412673_01510.
3-(4-Hydroxyphenyl)pyruvate => Homogentisate. 3-(4-Hydroxyphenyl)pyruvate + Oxygen <=> Homogentisate + CO2 (R02521, EC 1.13.11.27). Catalysed by 4-hydroxyphenylpyruvate dioxygenase: hpd (4412673_02778).
2-Polyprenyl-6-methoxy-1,4-benzoquinone + S-Adenosyl-L-methionine <=> 2-Polyprenyl-3-methyl-6-methoxy-1,4-benzoquinone + S-Adenosyl-L-homocysteine (R08774). Catalysed by demethylmenaquinone methyltransferase / 2-methoxy-6-polyprenyl-1,4-benzoquinol methylase: ubiE_2.

[Modules complete in this genome]
Menaquinone biosynthesis, futalosine pathway (M00930)
